Lipoprotein biosynthesis (signal peptide cleavage) in Sinimarinibacterium flocculans

Class: Protein modification. Proteins placed by automatic annotation (unreviewed entries).

Other members. Genes: lspA (C8D93_104114, A0A318EBI7)
